Pathway: Hippo signaling pathway - Sorex araneus (European shrew)
KEGG pathway sara04390
Organism: Sorex araneus (European shrew) (Eukaryotes > Animals > Mammals > Eulipotyphla)
Genes are placed on KEGG's reference pathway by orthology. The organism may not use every step.
Class: Environmental Information Processing > Signal transduction

[Interactions and regulation (reference wiring, genes placed by orthology)]
CRB1/CRB2 binds CRB1/CRB2.
CDH1 binds CDH1.
PARD3 binds PARD6A/PARD6G/PARD6B.
PARD6A/PARD6G/PARD6B binds PRKCZ/PRKCI.
PATJ binds PALS1.
PALS1 binds AMOT.
AMOT binds YAP1/WWTR1.
AJUBA/LIMD1 inhibits SAV1 and LATS1/LATS2.
LATS1/LATS2 inhibits YAP1/WWTR1 by phosphorylation.
The complex of LLGL1/LLGL2 + SCRIB + DLG1 group (DLG1, DLG2, DLG3, DLG4, DLG5, 101559195 [DLG2]) indirectly inhibits YAP1/WWTR1.
The complex of WWC1 + NF2 + FRMD6 indirectly activates STK3.
STK3 activates LATS1/LATS2 and MOB1A/MOB1B by phosphorylation.
BTRC/FBXW11 inhibits YAP1/WWTR1.
CSNK1D/CSNK1E inhibits YAP1/WWTR1.
The complex of YAP1/WWTR1 + TP73 induces expression of BBC3.
The complex of YAP1/WWTR1 + TEAD4 group (TEAD4, TEAD2, TEAD3, TEAD1, 101545916 [TEAD]) induces expression of CCN2 and GLI2.
TGFB1/TGFB2/TGFB3 activates TGFBR1/TGFBR2.
TGFBR1/TGFBR2 activates SMAD2/SMAD3 by phosphorylation.
SMAD2/SMAD3 activates BMPR1A/BMPR1B/BMPR2 and SMAD1 by phosphorylation.
SMAD2/SMAD3 binds SMAD4.
BMPR1A/BMPR1B/BMPR2 activates SMAD1 by phosphorylation.
SMAD1 binds SMAD4.
The complex of SMAD7 + YAP1 inhibits TGFBR1/TGFBR2 and SMAD2/SMAD3.
RASSF6 inhibits STK3.
RASSF1 activates STK3.
PPP2CB group (PPP2CB, PPP2CA, PPP2R1A, PPP2R1B, PPP2R2B, PPP2R2C, PPP2R2A, PPP2R2D, 101558753 [PPP2C], 101544934 [PPP2R2]) inhibits STK3 by dephosphorylation.
PPP2CB group activates YAP1/WWTR1 by dephosphorylation.
The complex of PPP1CB group (PPP1CB, PPP1CA, 101536910 [PPP1C], 101538700 [PPP1C]) + TP53BP2 activates YAP1/WWTR1 by dephosphorylation.
YAP1/WWTR1 induces expression of AREG, BIRC5, AFP, ITGB2 and FGF1.
The complex of SMAD4 + YAP1/WWTR1 + SMAD2/SMAD3 induces expression of SMAD7, SERPINE1 and CCN2.
BMP2 group (BMP2, BMP4, BMP5, BMP6, BMP7, GDF5, GDF6, GDF7, AMH, 101548814 [BMP6], 101550783 [BMP8], 101551851 [BMP8]) activates BMPR1A/BMPR1B/BMPR2.
WNT1 group (WNT1, WNT2B, WNT2, WNT3, WNT3A, WNT4, WNT5A, WNT5B, WNT6, WNT7B, WNT7A, WNT8B, WNT8A, WNT9A, WNT9B, WNT10A, WNT10B, WNT11, WNT16) activates FZD7 group (FZD7, FZD1, FZD2, FZD3, FZD4, FZD5, FZD6, FZD9, FZD10).
FZD7 group activates DVL1/DVL2/DVL3.
The complex of CSNK1D/CSNK1E + DVL1/DVL2/DVL3 inhibits GSK3B.
GSK3B inhibits the complex of CTNNB1 + APC2/APC + AXIN1/AXIN2 by phosphorylation.
The complex of WWTR1 + YWHAQ group (YWHAQ, YWHAZ, YWHAB, YWHAE, YWHAH, YWHAG) inhibits CSNK1D/CSNK1E.
CTNNB1 activates TCF7 group (TCF7, TCF7L1, TCF7L2, LEF1).
The complex of SMAD1 + SMAD4 + YAP1 induces expression of ID1 and ID2.
The complex of TCF7 group + TEAD4 group + YAP1 induces expression of AXIN1/AXIN2, NKD1, MYC, CCND1/CCND2/CCND3, SOX2, SNAI2 and BIRC2/BIRC3/BIRC5.
ACTB group (ACTB, ACTG1, 101545833 [ACTB_G1], 101548998 [ACTB_G1]) indirectly activates STK3.
CTNNA3 group (CTNNA3, CTNNA1, CTNNA2, 101552254 [CTNNA]) activates YWHAQ group.
YWHAQ group binds YAP1/WWTR1.

[Genes]
WNT2B (101542782): protein Wnt-2b [K00182]
WNT2 (101551266): protein Wnt-2 [K00182]
WNT3 (101538754): proto-oncogene Wnt-3 [K00312]
WNT3A (101557532): protein Wnt-3a [K00312]
WNT4 (101541062): protein Wnt-4 [K00408]
WNT5A (101544811): protein Wnt-5a isoform X1 [K00444]
WNT5B (101545125): protein Wnt-5b [K00444]
WNT6 (101552930): protein Wnt-6 [K00445]
WNT7B (101551490): protein Wnt-7b [K00572]
WNT7A (101557455): protein Wnt-7a [K00572]
WNT8B (101537855): protein Wnt-8b [K00714]
WNT8A (101544351): protein Wnt-8a [K00714]
WNT9A (101548323): protein Wnt-9a [K01064]
WNT9B (101550368): protein Wnt-9b [K01064]
WNT10A (101540942): protein Wnt-10a [K01357]
WNT10B (101557372): protein Wnt-10b [K01357]
WNT11 (101537834): protein Wnt-11 [K01384]
WNT16 (101549154): protein Wnt-16 [K01558]
APC2 (101536960): adenomatous polyposis coli protein 2 [K02085]
APC (101550252): adenomatous polyposis coli protein [K02085]
CTNNB1 (101538379): catenin beta-1 [K02105]
AXIN1 (101552077): axin-1 [K02157]
FZD2 (101545544): frizzled-2 [K02235]
FZD3 (101556188): frizzled-3 [K02329]
DVL1 (101541600): segment polarity protein dishevelled homolog DVL-1 isoform X2 [K02353]
DVL2 (101544146): segment polarity protein dishevelled homolog DVL-2 [K02353]
DVL3 (101549958): segment polarity protein dishevelled homolog DVL-3 [K02353]
FZD4 (101539988): frizzled-4 [K02354]
FZD5 (101546854): frizzled-5 [K02375]
FZD6 (101548121): frizzled-6 [K02376]
FZD7 (101544647): frizzled-7 [K02432]
FZD1 (101547645): frizzled-1 [K02432]
TCF7 (101540913): transcription factor 7 [K02620]
FZD9 (101544648): frizzled-9 [K02842]
FZD10 (101556629): frizzled-10 [K02842]
GSK3B (101536841): glycogen synthase kinase-3 beta isoform X1 [K03083; EC 2.7.11.26]
WNT1 (101557092): proto-oncogene Wnt-1 [K03209]
NKD1 (101543343): protein naked cuticle homolog 1 [K03213]
BTRC (101541466): F-box/WD repeat-containing protein 1A isoform X1 [K03362]
FBXW11 (101552907): F-box/WD repeat-containing protein 11 [K03362]
PPP2R1A (101557020): serine/threonine-protein phosphatase 2A 65 kDa regulatory subunit A alpha isoform [K03456]
PPP2R1B (101558490): serine/threonine-protein phosphatase 2A 65 kDa regulatory subunit A beta isoform [K03456]
SERPINE1 (101548448): plasminogen activator inhibitor 1 [K03982]
PARD3 (101553504): partitioning defective 3 homolog isoform X1 [K04237]
PPP2R2B (101538755): serine/threonine-protein phosphatase 2A 55 kDa regulatory subunit B beta isoform [K04354]
PPP2R2C (101539891): protein phosphatase 2, regulatory subunit B, gamma [K04354]
PPP2R2A (101542532): serine/threonine-protein phosphatase 2A 55 kDa regulatory subunit B alpha isoform isoform X1 [K04354]
101544934: serine/threonine-protein phosphatase 2A 55 kDa regulatory subunit B beta isoform-like [K04354]
PPP2R2D (101545349): serine/threonine-protein phosphatase 2A 55 kDa regulatory subunit B delta isoform [K04354]
MYC (101541387): myc proto-oncogene protein [K04377]
PPP2CB (101550757): serine/threonine-protein phosphatase 2A catalytic subunit beta isoform [K04382; EC 3.1.3.16]
PPP2CA (101558333): serine/threonine-protein phosphatase 2A catalytic subunit alpha isoform [K04382; EC 3.1.3.16]
101558753: serine/threonine-protein phosphatase PP1 isozyme 2-like [K04382; EC 3.1.3.16]
AXIN2 (101542438): axin-2 [K04385]
TGFBR2 (101553495): TGF-beta receptor type-2 [K04388; EC 2.7.11.30]
STK3 (101538575): serine/threonine-protein kinase 3 [K04412]
TCF7L1 (101550691): transcription factor 7-like 1 [K04490]
TCF7L2 (101546297): transcription factor 7-like 2 isoform X2 [K04491]
LEF1 (101547696): lymphoid enhancer-binding factor 1 isoform X1 [K04492]
SMAD2 (101547889): mothers against decapentaplegic homolog 2 isoform X1 [K04500]
SMAD4 (101552483): mothers against decapentaplegic homolog 4 [K04501]
CCND1 (101555422): G1/S-specific cyclin-D1 [K04503]
BMP4 (101540080): bone morphogenetic protein 4 [K04662]
BMP5 (101542694): bone morphogenetic protein 5 [K04663]
GDF5 (101544435): growth/differentiation factor 5 [K04664]
AMH (105943238): muellerian-inhibiting factor [K04665]
BMPR2 (101543447): bone morphogenetic protein receptor type-2 [K04671; EC 2.7.11.30]
BMPR1A (101559224): bone morphogenetic protein receptor type-1A [K04673; EC 2.7.11.30]
TGFBR1 (101537676): TGF-beta receptor type-1 [K04674; EC 2.7.11.30]
SMAD1 (101547945): mothers against decapentaplegic homolog 1 [K04676]
ID1 (101558979): DNA-binding protein inhibitor ID-1 [K04680]
CDH1 (101547461): cadherin-1 [K05689]
CTNNA3 (101541202): catenin alpha-3 [K05691]
CTNNA1 (101545580): catenin alpha-1 isoform X1 [K05691]
CTNNA2 (101549290): catenin alpha-2 [K05691]
101552254: protein humpback-1-like [K05691]
ACTB (101544993): actin, cytoplasmic 1 isoform X1 [K05692]
101545833: actin, cytoplasmic 2-like [K05692]
101548998: actin-5C-like [K05692]
ACTG1 (101557116): actin, cytoplasmic 2 [K05692]
SNAI2 (101559251): zinc finger protein SNAI2 [K05706]
PRKCI (101557914): LOW QUALITY PROTEIN: protein kinase C iota type [K06069; EC 2.7.11.13]
PALS1 (101553085): MAGUK p55 subfamily member 5 [K06091]
PATJ (101546629): InaD-like protein [K06092]
PARD6A (101552852): partitioning defective 6 homolog alpha isoform X1 [K06093]
PARD6G (101553237): partitioning defective 6 homolog gamma [K06093]
PARD6B (101554517): partitioning defective 6 homolog beta [K06093]
LLGL1 (101549203): lethal(2) giant larvae protein homolog 1 [K06094]
LLGL2 (101559076): lethal(2) giant larvae protein homolog 2 [K06094]
101536910: serine/threonine-protein phosphatase PP1-like [K06269; EC 3.1.3.16]
101538700: serine/threonine-protein phosphatase PP1 isozyme 7-like [K06269; EC 3.1.3.16]
PPP1CB (101548002): serine/threonine-protein phosphatase PP1-beta catalytic subunit [K06269; EC 3.1.3.16]
PPP1CA (101551866): serine/threonine-protein phosphatase PP1-alpha catalytic subunit [K06269; EC 3.1.3.16]
ITGB2 (101539217): integrin beta-2 [K06464]
YWHAE (101544068): 14-3-3 protein epsilon [K06630]
MOB1A (101546933): MOB kinase activator 1 [K06685]
MOB1B (101549498): MOB kinase activator 1 [K06685]
CCN2 (101556798): connective tissue growth factor [K06827]
BIRC5 (101543114): LOW QUALITY PROTEIN: baculoviral IAP repeat-containing protein 5 [K08731]
LATS1 (101540555): serine/threonine-protein kinase LATS1/2 [K08791; EC 2.7.11.1]
LATS2 (101547758): serine/threonine-protein kinase LATS1/2 [K08791; EC 2.7.11.1]
CSNK1D (101538049): casein kinase 1, delta [K08959; EC 2.7.11.1]
CSNK1E (101545417): casein kinase 1, epsilon [K08960; EC 2.7.11.1]
TEAD4 (101541086): transcriptional enhancer factor TEF-3 [K09448]
TEAD2 (101544042): transcriptional enhancer factor TEF-4 isoform X1 [K09448]
101545916: transcriptional enhancer factor TEF-5-like [K09448]
TEAD3 (101552219): transcriptional enhancer factor TEF-5 [K09448]
TEAD1 (101557894): transcriptional enhancer factor TEF-1 [K09448]
AREG (101558911): amphiregulin [K09782]
RASSF1 (101559163): ras association domain-containing protein 1 isoform X3 [K09850]
RASSF6 (101546840): Ras association domain-containing protein 6 [K09854]
BBC3 (101554035): bcl-2-binding component 3 [K10132]
TP73 (101543742): tumor protein p73 isoform X1 [K10148]
CCND2 (101541876): G1/S-specific cyclin-D2 [K10151]
CCND3 (101541507): G1/S-specific cyclin-D3 [K10152]
DLG4 (101544407): disks large homolog 4 isoform X2 [K11828]
DLG2 (101545186): discs large protein 2 [K12075]
101559195: discs large protein 2 [K12075]
DLG1 (101552433): disks large protein 1 [K12076]
TGFB1 (101551346): transforming growth factor beta-1 [K13375]
TGFB2 (101549205): transforming growth factor beta-2 isoform X1 [K13376]
TGFB3 (101546290): transforming growth factor beta-3 [K13377]
BMPR1B (101539626): bone morphogenetic protein receptor type-1B [K13578; EC 2.7.11.30]
BIRC2 (101546184): baculoviral IAP repeat-containing protein 2 [K16060]
BIRC3 (101546443): baculoviral IAP repeat-containing protein 3 [K16060]
AFP (101547094): alpha-fetoprotein [K16144]
SCRIB (101548529): protein scribble [K16175]
YWHAQ (101541000): 14-3-3 protein theta [K16197]
YWHAZ (101550847): 14-3-3 protein zeta/delta isoform X1 [K16197]
YWHAB (101553880): 14-3-3 protein beta/alpha [K16197]
YWHAH (101541895): 14-3-3 protein eta [K16198]
YWHAG (101545898): 14-3-3 protein gamma [K16198]
BMP6 (101544827): bone morphogenetic protein 6 [K16620]
101548814: bone morphogenetic protein 6 [K16620]
BMP7 (101540691): bone morphogenetic protein 7 [K16621]
101550783: bone morphogenetic protein 8 [K16622]
101551851: bone morphogenetic protein 8 [K16622]
CRB1 (101539951): protein crumbs [K16681]
CRB2 (101556552): protein crumbs [K16681]
AJUBA (101549640): LIM domain-containing protein [K16682]
LIMD1 (101550700): LIM domain-containing protein [K16682]
NF2 (101552209): merlin isoform X1 [K16684]
WWC1 (101547066): protein KIBRA [K16685]
SAV1 (101557212): scaffold protein salvador [K16686]
YAP1 (101546704): transcriptional coactivator YAP1 [K16687]
SOX2 (101553228): transcription factor SOX-2 [K16796]
GLI2 (101541171): zinc finger protein GLI2 [K16798]
AMOT (101558710): angiomotin [K16819]
WWTR1 (101538325): WW domain-containing transcription regulator protein 1 [K16820]
FRMD6 (101536896): FERM domain-containing protein 6 [K16822]
TP53BP2 (101557869): apoptosis-stimulating of p53 protein 2 [K16823]
ID2 (101542840): DNA-binding protein inhibitor ID-2 [K17693]
FGF1 (101548050): fibroblast growth factor 1 isoform X1 [K18496]
PRKCZ (101557147): protein kinase C zeta type [K18952; EC 2.7.11.13]
SMAD7 (101549042): mothers against decapentaplegic homolog 7 isoform X1 [K19631]
GDF6 (101541743): growth/differentiation factor 6 [K20012]
GDF7 (101550764): growth/differentiation factor 7 [K20013]
DLG3 (101550357): discs large protein 3 [K21098]
BMP2 (101548404): bone morphogenetic protein 2 [K21283]
SMAD3 (101544572): mothers against decapentaplegic homolog 3 [K23605]
DLG5 (101540146): discs large protein 5 [K24050]
